EuGene.0300010169 targets
Micromonas sp, PlantRegMap

Method: promoter scan with the factor's binding motif, no further support

Genes with the motif in their promoter (406):
AZW_AZW_PierreAnnot2.00130, AZW_est_orfs.Chr_01_1099_3201048:1, AZW_est_orfs.Chr_01_1143_3199892:3, AZW_EuGene.0100010244, AZW_EuGene.0100010257, AZW_EuGene.0100010292, AZW_EuGene.0100010372, AZW_EuGene.0100010415, AZW_EuGene.0100010479, AZW_EuGene.0100010619, AZW_EuGene.0100010692, AZW_EuGene.0100010786, AZW_EuGene.0800010007, AZW_PierreAnnot2.00022, AZW_PierreAnnot2.00128, AZW_PierreAnnot2.00133, AZW_PierreAnnot_PsaO, DRO_EuGene.1200010294, estExt_fgenesh2_kg.C_Chr_010010, estExt_fgenesh2_kg.C_Chr_010034, estExt_fgenesh2_kg.C_Chr_010056, estExt_fgenesh2_kg.C_Chr_030008, estExt_fgenesh2_kg.C_Chr_060042, estExt_fgenesh2_kg.C_Chr_060065, estExt_fgenesh2_kg.C_Chr_100023,
estExt_fgenesh2_kg.C_Chr_130008, estExt_fgenesh2_pg.C_Chr_020048, estExt_fgenesh2_pg.C_Chr_030492, estExt_fgenesh2_pg.C_Chr_030493, estExt_fgenesh2_pg.C_Chr_040370, estExt_fgenesh2_pg.C_Chr_050010, estExt_fgenesh2_pg.C_Chr_070097, estExt_fgenesh2_pg.C_Chr_090039, estExt_fgenesh2_pg.C_Chr_090074, estExt_fgenesh2_pg.C_Chr_100176, estExt_fgenesh2_pg.C_Chr_100288, estExt_fgenesh2_pm.C_Chr_030110, estExt_fgenesh2_pm.C_Chr_050002, estExt_Genewise2.C_Chr_010222, estExt_Genewise2.C_Chr_010463, estExt_Genewise2.C_Chr_010528, estExt_Genewise2.C_Chr_010593, estExt_Genewise2.C_Chr_010753, estExt_Genewise2.C_Chr_010952, estExt_Genewise2.C_Chr_040506, estExt_Genewise2.C_Chr_070491, estExt_Genewise2.C_Chr_090620, estExt_Genewise2Plus.C_Chr_010362, estExt_Genewise2Plus.C_Chr_010477, estExt_Genewise2Plus.C_Chr_010721,
estExt_Genewise2Plus.C_Chr_010869, estExt_Genewise2Plus.C_Chr_010962, estExt_Genewise2Plus.C_Chr_030790, estExt_Genewise2Plus.C_Chr_040319, estExt_Genewise2Plus.C_Chr_070334, estExt_Genewise2Plus.C_Chr_070499, estExt_Genewise2Plus.C_Chr_090224, estExt_Genewise2Plus.C_Chr_090649, est_cluster_kg.Chr_01__175__3200280:1, est_cluster_kg.Chr_01__182__3200761:1, est_cluster_kg.Chr_02__105__3199488:1, est_cluster_kg.Chr_02__138__3201472:1, est_cluster_kg.Chr_02__155__3201481:1, est_cluster_kg.Chr_02__175__3200160:1, est_cluster_kg.Chr_02__195__3199434:1, est_cluster_kg.Chr_02__196__3201976:1, est_cluster_kg.Chr_02__20__3201039:1, est_cluster_kg.Chr_02__40__3202108:1, est_cluster_kg.Chr_03__162__3202475:1, est_cluster_kg.Chr_03__3__3200801:1, est_cluster_kg.Chr_04__109__3200072:1, est_cluster_kg.Chr_04__115__3201947:1, est_cluster_kg.Chr_04__138__3201536:1, est_cluster_kg.Chr_07__38__3201040:1, est_cluster_kg.Chr_08__111__3201013:1,
est_cluster_kg.Chr_10__102__3200246:1, est_cluster_kg.Chr_11__114__3200038:1, est_cluster_kg.Chr_11__115__3200373:1, est_cluster_kg.Chr_12__50__3202010:1, est_cluster_kg.Chr_12__51__3201685:1, est_cluster_kg.Chr_12__75__3200934:1, est_cluster_kg.Chr_12__92__3199640:1, est_cluster_kg.Chr_13__68__3202449:1, est_cluster_kg.Chr_15__31__3201430:1, est_cluster_kg.Chr_17__4__3202462:1, est_orfs.Chr_01_1195_3200096:1, est_orfs.Chr_01_1226_3200006:1, est_orfs.Chr_01_1268_3201401:1, est_orfs.Chr_01_1396_3202779:2, est_orfs.Chr_01_1423_3200108:2, est_orfs.Chr_01_1443_3201963:5, est_orfs.Chr_01_1483_3199645:1, est_orfs.Chr_01_1543_3201661:1, est_orfs.Chr_01_1599_3199304:1, est_orfs.Chr_01_1639_3201476:1, est_orfs.Chr_01_1642_3200102:3, est_orfs.Chr_01_1695_3200192:1, est_orfs.Chr_01_1702_3200143:1, est_orfs.Chr_01_1703_3199579:1, est_orfs.Chr_01_1747_3199287:1,
est_orfs.Chr_02_4040_3201634:1, est_orfs.Chr_04_2665_3203228:2, est_orfs.Chr_05_134_3202484:2, est_orfs.Chr_05_301_3202987:1, est_orfs.Chr_07_757_3202882:1, est_orfs.Chr_15_591_3200633:1, est_orfs.Chr_15_626_3202985:2, est_orfs.Chr_17_3065_3199710:1, est_orfs.Chr_17_3110_3202943:2, EuGene.0100010089, EuGene.0100010147, EuGene.0100010160, EuGene.0100010165, EuGene.0100010173, EuGene.0100010188, EuGene.0100010192, EuGene.0100010211, EuGene.0100010233, EuGene.0100010252, EuGene.0100010266, EuGene.0100010275, EuGene.0100010294, EuGene.0100010297, EuGene.0100010308, EuGene.0100010324,
EuGene.0100010359, EuGene.0100010371, EuGene.0100010395, EuGene.0100010423, EuGene.0100010433, EuGene.0100010444, EuGene.0100010448, EuGene.0100010484, EuGene.0100010485, EuGene.0100010492, EuGene.0100010494, EuGene.0100010498, EuGene.0100010508, EuGene.0100010531, EuGene.0100010539, EuGene.0100010542, EuGene.0100010549, EuGene.0100010552, EuGene.0100010579, EuGene.0100010586, EuGene.0100010674, EuGene.0100010676, EuGene.0100010677, EuGene.0100010693, EuGene.0100010699,
EuGene.0100010700, EuGene.0100010710, EuGene.0100010742, EuGene.0100010745, EuGene.0200010088, EuGene.0200010154, EuGene.0200010278, EuGene.0200010291, EuGene.0200010401, EuGene.0200010454, EuGene.0200010589, EuGene.0200010590, EuGene.0200010597, EuGene.0200010598, EuGene.0200010628, EuGene.0200010641, EuGene.0200010706, EuGene.0200010847, EuGene.0200010899, EuGene.0200010933, EuGene.0300010011, EuGene.0300010063, EuGene.0300010075, EuGene.0300010161, EuGene.0300010169,
EuGene.0300010170, EuGene.0300010180, EuGene.0300010245, EuGene.0300010278, EuGene.0300010279, EuGene.0300010529, EuGene.0300010574, EuGene.0300010702, EuGene.0300010703, EuGene.0300010804, EuGene.0300010815, EuGene.0400010190, EuGene.0400010273, EuGene.0400010296, EuGene.0400010297, EuGene.0400010363, EuGene.0400010364, EuGene.0400010399, EuGene.0400010425, EuGene.0400010573, EuGene.0400010592, EuGene.0400010669, EuGene.0400010693, EuGene.0400010694, EuGene.0400010709,
EuGene.0400010753, EuGene.0400010769, EuGene.0400010771, EuGene.0500010226, EuGene.0500010261, EuGene.0500010312, EuGene.0500010374, EuGene.0500010572, EuGene.0500010583, EuGene.0600010140, EuGene.0600010218, EuGene.0600010267, EuGene.0600010268, EuGene.0600010333, EuGene.0600010405, EuGene.0600010451, EuGene.0600010452, EuGene.0600010551, EuGene.0700010141, EuGene.0700010188, EuGene.0700010343, EuGene.0700010344, EuGene.0700010373, EuGene.0700010455, EuGene.0700010456,
EuGene.0700010505, EuGene.0700010534, EuGene.0700010562, EuGene.0800010117, EuGene.0800010257, EuGene.0800010535, EuGene.0800010565, EuGene.0900010035, EuGene.0900010042, EuGene.0900010056, EuGene.0900010075, EuGene.0900010076, EuGene.0900010078, EuGene.0900010079, EuGene.0900010116, EuGene.0900010149, EuGene.0900010180, EuGene.0900010302, EuGene.0900010303, EuGene.0900010384, EuGene.0900010460, EuGene.0900010461, EuGene.0900010580, EuGene.0900010609, EuGene.1000010118,
EuGene.1000010400, EuGene.1000010414, EuGene.1100010026, EuGene.1100010125, EuGene.1100010126, EuGene.1100010146, EuGene.1100010216, EuGene.1100010401, EuGene.1100010409, EuGene.1100010570, EuGene.1100010604, EuGene.1200010036, EuGene.1200010166, EuGene.1200010190, EuGene.1200010293, EuGene.1200010411, EuGene.1200010511, EuGene.1200010512, EuGene.1300010079, EuGene.1300010143, EuGene.1300010144, EuGene.1300010149, EuGene.1300010150, EuGene.1300010152, EuGene.1300010225,
EuGene.1300010273, EuGene.1300010364, EuGene.1300010365, EuGene.1400010015, EuGene.1400010045, EuGene.1400010169, EuGene.1500010065, EuGene.1500010159, EuGene.1500010231, EuGene.1500010250, EuGene.1500010276, EuGene.1500010339, EuGene.1600010038, EuGene.1600010039, EuGene.1600010066, EuGene.1600010161, EuGene.1600010259, EuGene.1700010027, EuGene.1700010044, EuGene.1700010045, EuGene.1700010074, EuGene.1700010089, EuGene.1700010091, EuGene.1700010092, e_gw2.01.1081.1,
e_gw2.01.1120.1, e_gw2.01.1121.1, e_gw2.01.507.1, e_gw2.01.73.1, e_gw2.01.888.1, e_gw2.02.497.1, e_gw2.03.139.1, e_gw2.03.155.1, e_gw2.03.582.1, e_gw2.03.638.1, e_gw2.03.749.1, e_gw2.04.833.1, e_gw2.05.398.1, e_gw2.06.373.1, e_gw2.07.202.1, e_gw2.07.332.1, e_gw2.07.344.1, e_gw2.09.239.1, e_gw2.09.501.1, e_gw2.11.285.1, e_gw2.11.319.1, e_gw2.11.507.1, e_gw2.11.9.1, e_gw2.13.361.1, e_gw2.14.299.1,
e_gw2.15.115.1, e_gw2.17.35.1, fgenesh2_kg.C_Chr_01000047, fgenesh2_kg.C_Chr_03000017, fgenesh2_kg.C_Chr_04000010, fgenesh2_kg.C_Chr_04000012, fgenesh2_kg.C_Chr_15000011, fgenesh2_pg.C_Chr_02000131, fgenesh2_pg.C_Chr_02000251, fgenesh2_pg.C_Chr_02000340, fgenesh2_pg.C_Chr_03000071, fgenesh2_pg.C_Chr_03000397, fgenesh2_pg.C_Chr_04000201, fgenesh2_pg.C_Chr_04000241, fgenesh2_pg.C_Chr_04000253, fgenesh2_pg.C_Chr_04000427, fgenesh2_pg.C_Chr_04000484, fgenesh2_pg.C_Chr_05000026, fgenesh2_pg.C_Chr_05000317, fgenesh2_pg.C_Chr_05000479, fgenesh2_pg.C_Chr_07000210, fgenesh2_pg.C_Chr_07000450, fgenesh2_pg.C_Chr_08000339, fgenesh2_pg.C_Chr_09000033, fgenesh2_pg.C_Chr_09000114,
fgenesh2_pg.C_Chr_09000167, fgenesh2_pg.C_Chr_09000250, fgenesh2_pg.C_Chr_09000376, fgenesh2_pg.C_Chr_10000302, fgenesh2_pg.C_Chr_11000349, fgenesh2_pg.C_Chr_12000136, fgenesh2_pg.C_Chr_12000229, fgenesh2_pg.C_Chr_12000311, fgenesh2_pg.C_Chr_13000059, fgenesh2_pg.C_Chr_13000184, fgenesh2_pg.C_Chr_14000036, fgenesh2_pg.C_Chr_14000180, fgenesh2_pg.C_Chr_15000119, fgenesh2_pg.C_Chr_17000012, fgenesh2_pm.C_Chr_03000070, fgenesh2_pm.C_Chr_07000047, fgenesh2_pm.C_Chr_09000060, fgenesh2_pm.C_Chr_09000072, fgenesh2_pm.C_Chr_09000104, fgenesh2_pm.C_Chr_12000007, fgenesh2_pm.C_Chr_12000069, gw2.01.103.1, gw2.01.900.1, gw2.02.240.1, gw2.02.574.1,
gw2.02.817.1, gw2.03.446.1, gw2.03.485.1, gw2.04.902.1, gw2.06.310.1, gw2.06.436.1, gw2.07.607.1, gw2.09.386.1, gw2.11.168.1, gw2.12.596.1, gw2.13.343.1, gw2.14.407.1, MAE_estExt_Genewise2.C_Chr_010361, MAE_EuGene.0200010629, MAE_fgenesh2_pg.C_Chr_14000034, MSI_EuGene.0100010122, MSI_EuGene.0100010278, MSI_PierreAnnot2.00120, PierreAnnot2.00040, PierreAnnot2.00076, PierreAnnot2.00092, PierreAnnot2.00095, PierreAnnot2.00103, PierreAnnot_Cct1, PierreAnnot_Cog4,
PierreAnnot_Ddx49, PierreAnnot_ErcC, PierreAnnot_IleS, PierreAnnot_Kas1, PierreAnnot_TshA, PierreAnnot_UhpC
